Fatty acid biosynthesis in Butyricimonas faecalis

Class: Lipid metabolism. Proteins placed by automatic annotation (unreviewed entries).

Member: beta-ketoacyl-[acyl-carrier-protein] synthase III (EC 2.3.1.180). Genes: fabH (D8S85_14365, A0A3S9VVR6)
  malonyl-[ACP] + acetyl-CoA + H(+) = 3-oxobutanoyl-[ACP] + CO2 + CoA [RHEA:12080]
Member: 3-oxoacyl-[acyl-carrier-protein] reductase (EC 1.1.1.100). Genes: fabG (D8S85_03375, A0A3Q9IM12)
  a (3R)-hydroxyacyl-[ACP] + NADP(+) = a 3-oxoacyl-[ACP] + NADPH + H(+) [RHEA:17397]
Member: beta-ketoacyl-[acyl-carrier-protein] synthase I (EC 2.3.1.41); beta-ketoacyl-[acyl-carrier-protein] synthase II (EC 2.3.1.179). Genes: fabF (D8S85_12655, A0A3Q9IPP2)
  a fatty acyl-[ACP] + malonyl-[ACP] + H(+) = a 3-oxoacyl-[ACP] + holo-[ACP] + CO2 [RHEA:22836]
  (9Z)-hexadecenoyl-[ACP] + malonyl-[ACP] + H(+) = 3-oxo-(11Z)-octadecenoyl-[ACP] + holo-[ACP] + CO2 [RHEA:55040]
Other members. Genes: acpP (D8S85_12650, A0A3S9VUX0)
